A KEGG organism pathway
Organism: Gamma proteobacterium HdN1 (Prokaryotes > Bacteria > other Gammaproteobacteria > unclassified Gammaproteobacteria)
Derived from the reference map by orthology, which does not show that the pathway is active here.

Reactions:
  L-Tyrosine => L-Tyrosyl-tRNA(Tyr). ATP + L-Tyrosine + tRNA(Tyr) <=> AMP + Diphosphate + L-Tyrosyl-tRNA(Tyr) (R02918, EC 6.1.1.1). Catalysed by tyrosyl-tRNA synthetase: tyrS (HDN1F_08870).
  L-Alanine => L-Alanyl-tRNA. ATP + L-Alanine + tRNA(Ala) <=> AMP + Diphosphate + L-Alanyl-tRNA (R03038, EC 6.1.1.7). Catalysed by alanyl-tRNA synthetase: alaS (HDN1F_11180).
  L-Arginine => L-Arginyl-tRNA(Arg). ATP + L-Arginine + tRNA(Arg) <=> AMP + Diphosphate + L-Arginyl-tRNA(Arg) (R03646, EC 6.1.1.19). Catalysed by arginyl-tRNA synthetase: argS (HDN1F_23580).
  L-Asparagine => L-Asparaginyl-tRNA(Asn). ATP + L-Asparagine + tRNA(Asn) <=> AMP + Diphosphate + L-Asparaginyl-tRNA(Asn) (R03648, EC 6.1.1.22). Catalysed by asparaginyl-tRNA synthetase: asnS (HDN1F_32330).
  L-Asparaginyl-tRNA(Asn) => L-Aspartyl-tRNA(Asn). L-Asparaginyl-tRNA(Asn) + L-Glutamate + Orthophosphate + ADP <=> L-Aspartyl-tRNA(Asn) + L-Glutamine + ATP + H2O (R04212, EC 6.3.5.6). Catalysed by aspartyl-tRNA(Asn)/glutamyl-tRNA(Gln) amidotransferase subunit A: gatA (HDN1F_06160); aspartyl-tRNA(Asn)/glutamyl-tRNA(Gln) amidotransferase subunit B: gatB (HDN1F_06150); aspartyl-tRNA(Asn)/glutamyl-tRNA(Gln) amidotransferase subunit C: gatC (HDN1F_06170).
  L-Cysteine => L-Cysteinyl-tRNA(Cys). ATP + L-Cysteine + tRNA(Cys) <=> AMP + Diphosphate + L-Cysteinyl-tRNA(Cys) (R03650, EC 6.1.1.16). Catalysed by cysteinyl-tRNA synthetase: cysS (HDN1F_02290).
  L-Glutamine => Glutaminyl-tRNA. ATP + L-Glutamine + tRNA(Gln) <=> AMP + Diphosphate + Glutaminyl-tRNA (R03652, EC 6.1.1.18). Catalysed by glutaminyl-tRNA synthetase: glnS (HDN1F_33480).
  Glutaminyl-tRNA => L-Glutamyl-tRNA(Gln). Glutaminyl-tRNA + L-Glutamate + Orthophosphate + ADP <=> L-Glutamyl-tRNA(Gln) + L-Glutamine + ATP + H2O (R03905, EC 6.3.5.7). Catalysed by aspartyl-tRNA(Asn)/glutamyl-tRNA(Gln) amidotransferase subunit A: gatA; aspartyl-tRNA(Asn)/glutamyl-tRNA(Gln) amidotransferase subunit B: gatB; aspartyl-tRNA(Asn)/glutamyl-tRNA(Gln) amidotransferase subunit C: gatC.
  Glycine => Glycyl-tRNA(Gly). ATP + Glycine + tRNA(Gly) <=> AMP + Diphosphate + Glycyl-tRNA(Gly) (R03654, EC 6.1.1.14). Catalysed by glycyl-tRNA synthetase alpha chain: glyQ (HDN1F_00070); glycyl-tRNA synthetase beta chain: glyS (HDN1F_00060).
  L-Histidine => L-Histidyl-tRNA(His). ATP + L-Histidine + tRNA(His) <=> AMP + Diphosphate + L-Histidyl-tRNA(His) (R03655, EC 6.1.1.21). Catalysed by histidyl-tRNA synthetase: hisS (HDN1F_21790).
  L-Isoleucine => L-Isoleucyl-tRNA(Ile). ATP + L-Isoleucine + tRNA(Ile) <=> AMP + Diphosphate + L-Isoleucyl-tRNA(Ile) (R03656, EC 6.1.1.5). Catalysed by isoleucyl-tRNA synthetase: ileS (HDN1F_03240).
  L-Leucine => L-Leucyl-tRNA. ATP + L-Leucine + tRNA(Leu) <=> AMP + Diphosphate + L-Leucyl-tRNA (R03657, EC 6.1.1.4). Catalysed by leucyl-tRNA synthetase: leuS (HDN1F_08740).
  L-Lysine => L-Lysyl-tRNA. ATP + L-Lysine + tRNA(Lys) <=> AMP + Diphosphate + L-Lysyl-tRNA (R03658, EC 6.1.1.6). Catalysed by lysyl-tRNA synthetase, class II: lysS (HDN1F_22510).
  L-Methionine => L-Methionyl-tRNA. ATP + L-Methionine + tRNA(Met) <=> AMP + Diphosphate + L-Methionyl-tRNA (R03659, EC 6.1.1.10). Catalysed by methionyl-tRNA synthetase: metG (HDN1F_32420).
  L-Methionyl-tRNA + 10-Formyltetrahydrofolate <=> Tetrahydrofolate + N-Formylmethionyl-tRNA (R03940, EC 2.1.2.9). Catalysed by methionyl-tRNA formyltransferase: fmt (HDN1F_37660).
  L-Phenylalanine => L-Phenylalanyl-tRNA(Phe). ATP + L-Phenylalanine + tRNA(Phe) <=> AMP + Diphosphate + L-Phenylalanyl-tRNA(Phe) (R03660, EC 6.1.1.20). Catalysed by phenylalanyl-tRNA synthetase alpha chain: pheS (HDN1F_10600); phenylalanyl-tRNA synthetase beta chain: pheT (HDN1F_10610).
  L-Proline => L-Prolyl-tRNA(Pro). ATP + L-Proline + tRNA(Pro) <=> AMP + Diphosphate + L-Prolyl-tRNA(Pro) (R03661, EC 6.1.1.15). Catalysed by prolyl-tRNA synthetase: proS (HDN1F_32730).
  L-Serine => L-Seryl-tRNA(Ser). ATP + L-Serine + tRNA(Ser) <=> AMP + Diphosphate + L-Seryl-tRNA(Ser) (R03662, EC 6.1.1.11). Catalysed by seryl-tRNA synthetase: serS (HDN1F_15790).
  L-Threonine => L-Threonyl-tRNA(Thr). ATP + L-Threonine + tRNA(Thr) <=> AMP + Diphosphate + L-Threonyl-tRNA(Thr) (R03663, EC 6.1.1.3). Catalysed by threonyl-tRNA synthetase: thrS (HDN1F_02300).
  L-Tryptophan => L-Tryptophanyl-tRNA(Trp). ATP + L-Tryptophan + tRNA(Trp) <=> AMP + Diphosphate + L-Tryptophanyl-tRNA(Trp) (R03664, EC 6.1.1.2). Catalysed by tryptophanyl-tRNA synthetase: trpS (HDN1F_20440).
  L-Valine => L-Valyl-tRNA(Val). ATP + L-Valine + tRNA(Val) <=> AMP + Diphosphate + L-Valyl-tRNA(Val) (R03665, EC 6.1.1.9). Catalysed by valyl-tRNA synthetase: valS (HDN1F_21540).
  L-Aspartate => L-Aspartyl-tRNA(Asp). tRNA(Asp) + L-Aspartate + ATP <=> L-Aspartyl-tRNA(Asp) + Diphosphate + AMP (R05577, EC 6.1.1.12). Catalysed by aspartyl-tRNA synthetase: aspS (HDN1F_32750).
  L-Glutamate => L-Glutamyl-tRNA(Glu). tRNA(Glu) + L-Glutamate + ATP <=> L-Glutamyl-tRNA(Glu) + Diphosphate + AMP (R05578, EC 6.1.1.17). Catalysed by glutamyl-tRNA synthetase: gltX (HDN1F_32160).
  L-Serine => L-Seryl-tRNA(Sec). ATP + L-Serine + tRNA(Sec) <=> AMP + Diphosphate + L-Seryl-tRNA(Sec) (R08218, EC 6.1.1.11). Catalysed by seryl-tRNA synthetase: serS.

Other genes on the map:
  tRNA-Ala (tRNA-Ala-1): tRNA-Ala [K14218]
  tRNA-Ala (tRNA-Ala-2): tRNA-Ala [K14218]
  tRNA-Ala (tRNA-Ala-3): tRNA-Ala [K14218]
  tRNA-Ala (tRNA-Ala-4): tRNA-Ala [K14218]
  tRNA-Arg (tRNA-Arg-1): tRNA-Arg [K14219]
  tRNA-Arg (tRNA-Arg-2): tRNA-Arg [K14219]
  tRNA-Arg (tRNA-Arg-3): tRNA-Arg [K14219]
  tRNA-Arg (tRNA-Arg-4): tRNA-Arg [K14219]
  tRNA-Asn: tRNA-Asn [K14220]
  tRNA-Asp (tRNA-Asp-1): tRNA-Asp [K14221]
  tRNA-Asp (tRNA-Asp-2): tRNA-Asp [K14221]
  tRNA-Cys: tRNA-Cys [K14222]
  tRNA-Gln: tRNA-Gln [K14223]
  tRNA-Glu (tRNA-Glu-1): tRNA-Glu [K14224]
  tRNA-Glu (tRNA-Glu-2): tRNA-Glu [K14224]
  tRNA-Gly (tRNA-Gly-1): tRNA-Gly [K14225]
  tRNA-Gly (tRNA-Gly-2): tRNA-Gly [K14225]
  tRNA-Gly (tRNA-Gly-3): tRNA-Gly [K14225]
  tRNA-Gly (tRNA-Gly-4): tRNA-Gly [K14225]
  tRNA-His: tRNA-His [K14226]
  tRNA-Ile (tRNA-Ile-1): tRNA-Ile [K14227]
  tRNA-Ile (tRNA-Ile-2): tRNA-Ile [K14227]
  tRNA-Ile (tRNA-Ile-3): tRNA-Ile [K14227]
  tRNA-Leu (tRNA-Leu-1): tRNA-Leu [K14228]
  tRNA-Leu (tRNA-Leu-2): tRNA-Leu [K14228]
  tRNA-Leu (tRNA-Leu-3): tRNA-Leu [K14228]
  tRNA-Leu (tRNA-Leu-4): tRNA-Leu [K14228]
  tRNA-Leu (tRNA-Leu-5): tRNA-Leu [K14228]
  tRNA-Lys: tRNA-Lys [K14229]
  tRNA-Met (tRNA-Met-1): tRNA-Met [K14230]
  tRNA-Met (tRNA-Met-2): tRNA-Met [K14230]
  tRNA-Met (tRNA-Met-3): tRNA-Met [K14230]
  tRNA-Phe: tRNA-Phe [K14231]
  tRNA-Pro (tRNA-Pro-1): tRNA-Pro [K14232]
  tRNA-Pro (tRNA-Pro-2): tRNA-Pro [K14232]
  tRNA-Pro (tRNA-Pro-3): tRNA-Pro [K14232]
  tRNA-Ser (tRNA-Ser-1): tRNA-Ser [K14233]
  tRNA-Ser (tRNA-Ser-2): tRNA-Ser [K14233]
  tRNA-Ser (tRNA-Ser-3): tRNA-Ser [K14233]
  tRNA-Ser (tRNA-Ser-4): tRNA-Ser [K14233]
  tRNA-Thr (tRNA-Thr-1): tRNA-Thr [K14234]
  tRNA-Thr (tRNA-Thr-2): tRNA-Thr [K14234]
  tRNA-Thr (tRNA-Thr-3): tRNA-Thr [K14234]
  tRNA-Trp: tRNA-Trp [K14235]
  tRNA-Tyr: tRNA-Tyr [K14236]
  tRNA-Val (tRNA-Val-1): tRNA-Val [K14237]
  tRNA-Val (tRNA-Val-2): tRNA-Val [K14237]

The pathway described above: Aminoacyl-tRNA biosynthesis - Gamma proteobacterium HdN1
KEGG pathway gpb00970
Class: Genetic Information Processing > Translation
